Organism: Tripterygium wilfordii
Source: MapMan bin assignment (PLAZA 5.0)

Genes assigned to this bin (1):
- TWI32G0667

MapMan bin: Photosynthesis > photophosphorylation > photosystem II > photosynthetic acclimation > non-photochemical quenching (NPQ) > qE/qZ-type quenching > regulatory protein (DLDG1)
Identifier: 1.1.1.5.3.1.5
Parent bin: Photosynthesis > photophosphorylation > photosystem II > photosynthetic acclimation > non-photochemical quenching (NPQ) > qE/qZ-type quenching
